Novobiocin biosynthesis in Entamoeba histolytica HM-1:IMSS
Subsystem of Path2Models BMID000000141986, a genome-scale metabolic model of Entamoeba histolytica HM-1:IMSS. It holds 1 reaction and 1 gene.
The model assigns no subsystems; reactions are grouped by the KEGG pathway of their KEGG reaction, so a group may be only a fragment of its pathway. Arrows are two-way because the pipeline did not curate directions.

reaction | equation | compartment | EC | gene rule | PMID
L-tyrosine:2-oxoglutarate aminotransferase | 2-oxoglutarate + L-tyrosine zwitterion <-> 3-(4-hydroxyphenyl)pyruvate + L-glutamate | intracellular | 2.6.1.1, 2.6.1.5, 2.6.1.57, 2.6.1.9 | EHI_006080 | -